Organism: Bos taurus
Copies in the complex: 4

## Function
Intracellular channel that mediates calcium release from the endoplasmic reticulum following stimulation by inositol 1,4,5-trisphosphate. Involved in the regulation of epithelial secretion of electrolytes and fluid through the interaction with AHCYL1 Plays a role in ER stress-induced apoptosis. Cytoplasmic calcium released from the ER triggers apoptosis by the activation of CaM kinase II, eventually leading to the activation of downstream apoptosis pathways.

## Transport
Calcium: Cardiomyocyte, sarcoplasmic reticulum => Cardiomyocyte, Cytosol; transporter in Cardiomyocyte, sarcoplasmic reticulum

Enzyme or complex: Ryanodine receptor 2 (Inositol 1,4,5-trisphosphate receptor type 1, ITPR1, UniProt Q7M2U0)